# Predicted complex ZNF212-ZNF282-ZNF398-ZNF746 and others
Organism: Homo sapiens
Complex Portal accession: CPX-13823

Components:
- ZNF746 (Zinc finger protein 746, UniProt Q6NUN9)
- ZNF783 (Zinc finger protein 783, UniProt Q6ZMS7)
- ZNF398 (Zinc finger protein 398, UniProt Q8TD17)
- ZNF212 (Zinc finger protein 212, UniProt Q9UDV6)
- ZNF282 (Zinc finger protein 282, UniProt Q9UDV7)

hu.MAP: huMAP3_14307.1
Evidence: machine learning method evidence used in automatic assertion (ECO:0008004)